tRNA modification in Thalassococcus S3

Genome GCF_004216475.1 (Alphaproteobacteria); 35 of 67 orthologous groups present.

- DusA, tRNA-dihydrouridine synthase (COG0042; EC 1.3.1.91): CFI11_RS10915 (WP_130405842.1, 327 aa), CFI11_RS18850 (WP_130408736.1, 335 aa)
- MiaA, tRNA A37 N6-isopentenylltransferase MiaA (COG0324; EC 2.5.1.75): CFI11_RS10640 (WP_130405741.1, 291 aa)
- MiaB, tRNA A37 methylthiotransferase MiaB (COG0621; EC 2.8.4.3): CFI11_RS05765 (WP_130403951.1, 440 aa), CFI11_RS06960 (WP_130404392.1, 466 aa), CFI11_RS22720 (WP_130409760.1, 420 aa)
- TsaB, tRNA A37 threonylcarbamoyladenosine modification protein TsaB (COG1214): CFI11_RS20580 (WP_130409340.1, 234 aa)
- TsaC, tRNA A37 threonylcarbamoyladenosine synthetase subunit TsaC/SUA5/YrdC (COG0009; EC 2.7.7.87): CFI11_RS20245 (WP_130409220.1, 314 aa)
- TsaD, tRNA A37 threonylcarbamoyltransferase TsaD (COG0533; EC 2.3.1.234): CFI11_RS00180 (WP_130401866.1, 365 aa)
- TsaE, tRNA A37 threonylcarbamoyladenosine biosynthesis protein TsaE (COG0802): CFI11_RS00100 (WP_130401836.1, 158 aa)
- TrmB, tRNA G46 N7-methylase TrmB (COG0220; EC 2.1.1.33): CFI11_RS05815 (WP_130403969.1, 237 aa)
- TrmD, tRNA G37 N-methylase TrmD (COG0336; EC 2.1.1.228): CFI11_RS01660 (WP_130402432.1, 269 aa)
- MnmA, tRNA U34 2-thiouridine synthase MnmA/TrmU, contains the PP-loop ATPase domain (COG0482; EC 2.8.1.13): CFI11_RS10725 (WP_130405775.1, 381 aa)
- MnmC, tRNA U34 5-methylaminomethyl-2-thiouridine-forming methyltransferase MnmC (COG4121; EC 2.1.1.61): CFI11_RS17980 (WP_130408418.1, 224 aa)
- MnmE, tRNA U34 5-carboxymethylaminomethyl modifying GTPase MnmE/TrmE (COG0486): CFI11_RS23335 (WP_130409880.1, 427 aa)
- MnmG, tRNA U34 5-carboxymethylaminomethyl modifying enzyme MnmG/GidA (COG0445): CFI11_RS23330 (WP_130409879.1, 622 aa)
- PcnB, tRNA nucleotidyltransferase/poly(A) polymerase (COG0617; EC 2.7.7.72): CFI11_RS23205 (WP_130409855.1, 385 aa)
- QueA, S-adenosylmethionine:tRNA-ribosyltransferase-isomerase (queuine synthetase) (COG0809; EC 2.4.99.17): CFI11_RS13520 (WP_130406801.1, 348 aa)
- QueD, 6-pyruvoyl-tetrahydropterin synthase (COG0720; EC 4.1.2.50): CFI11_RS04835 (WP_130403594.1, 131 aa)
- QueFC, NADPH-dependent 7-cyano-7-deazaguanine reductase QueF, C-terminal domain (COG0780; EC 1.7.1.13): CFI11_RS24035 (WP_130410269.1, 155 aa)
- QueG, Epoxyqueuosine reductase QueG (queuosine biosynthesis) (COG1600; EC 1.17.99.6): CFI11_RS02795 (WP_130402850.1, 213 aa), CFI11_RS08190 (WP_130404837.1, 395 aa), CFI11_RS17555 (WP_130408258.1, 1050 aa), CFI11_RS19340 (WP_254448970.1, 785 aa), CFI11_RS22885 (WP_130409793.1, 359 aa)
- SpoU, tRNA G18 (ribose-2'-O)-methylase SpoU (COG0566; EC 2.1.1.34): CFI11_RS14845 (WP_130407281.1, 261 aa)
- TadA, tRNA(Arg) A34 adenosine deaminase TadA (COG0590; EC 3.5.4.33): CFI11_RS07750 (WP_130404688.1, 149 aa)
- RluF, tRNA(Tyr)-35 pseudouridylate synthase RluF (COG1187): CFI11_RS07745 (WP_130404686.1, 258 aa), CFI11_RS10485 (WP_130405681.1, 198 aa)
- Tgt, Queuine/archaeosine tRNA-ribosyltransferase (COG0343; EC 2.4.2.29): CFI11_RS09385 (WP_130405280.1, 376 aa)
- TilS, tRNA(Ile)-lysidine synthase TilS/MesJ or tRNA-C32 2-thiocytidine synthase TtcA (COG0037; EC 6.3.4.19;EC 2.8.1.-): CFI11_RS02830 (WP_130402862.1, 289 aa), CFI11_RS17270 (WP_130408147.1, 417 aa)
- Trm4, tRNA-C34 or C48 C5-methylase Trm4/Trm9 (COG0144; EC:2.1.1.229;EC 2.1.1.-): CFI11_RS11190 (WP_130405938.1, 393 aa), CFI11_RS21295 (WP_130409498.1, 431 aa)
- Trm7, tRNA-C32/G34 (ribose-2'-O)-methylase Trm7 (COG0293; EC 2.1.1.205): CFI11_RS12175 (WP_130406296.1, 233 aa)
- TrmA, tRNA/tmRNA/rRNA uracil-C5-methylase, TrmA/RlmC/RlmD family (COG2265; EC 2.1.1.35;EC 2.1.1.189;EC 2.1.1.190): CFI11_RS23190 (WP_130409852.1, 412 aa)
- TrmFO, Folate-dependent tRNA-U54 methylase TrmFO/GidA (COG1206; EC 2.1.1.74): CFI11_RS10770 (WP_130405791.1, 451 aa)
- TrmJ, tRNA-C32,U32 (ribose-2'-O)-methylase TrmJ or a related methyltransferase (COG0565; EC 2.1.1.200): CFI11_RS11110 (WP_130405910.1, 244 aa)
- Dcm, tRNA-C38 C5-methylase DNMT2/TRDMT1 (COG0270; EC 2.1.1.204): CFI11_RS02375 (WP_130402696.1, 447 aa), CFI11_RS13110 (WP_130406641.1, 408 aa)
- CmoM, tRNA-U34 5-carboxymethoxyuridine methylase CmoM (COG2227; EC:2.1.1.-): CFI11_RS02010 (WP_130402561.1, 197 aa), CFI11_RS19265 (WP_256370584.1, 209 aa), CFI11_RS22075 (WP_130409646.1, 206 aa), CFI11_RS23130 (WP_130409840.1, 248 aa), CFI11_RS23730 (WP_130410204.1, 227 aa)
- TapT, tRNA-U47 aminocarboxypropyltransferase TapT (COG1187; EC:2.5.1.25): CFI11_RS07745 (WP_130404686.1, 258 aa), CFI11_RS10485 (WP_130405681.1, 198 aa)
- TrmN6, tRNA1(Val) A37 N6-methylase TrmN6 (COG4123; EC 2.1.1.223): CFI11_RS04160 (WP_130403349.1, 255 aa)
- TrmR, tRNA 5-hydroxyU34 O-methylase TrmR/YrrM (COG4122; EC 2.1.1.-): CFI11_RS04115 (WP_130403331.1, 266 aa)
- TruA, tRNA-U38,U39,U40 pseudouridine synthase TruA (COG0101; EC 5.4.99.12): CFI11_RS17415 (WP_130408204.1, 257 aa)
- TruB, tRNA-U55 pseudouridine synthase TruB (COG0130; EC 5.4.99.25): CFI11_RS21325 (WP_130409504.1, 304 aa)
Not found in this genome: MiaE (COG4445), TcdA (COG1179), Bud32 (COG3642), Pcc1 (COG2892), Trm11 (COG1041), QueC (COG0603), QueE (COG0602), CCA1 (COG1746), Cgi121 (COG1617), Gcd14 (COG2519), Pus10 (COG1258), SEN2 (COG1676), SelU (COG2603), Tan1 (COG1818), Thg1 (COG4021), TiaS (COG1571), TmcA (COG1444), TmcAL (COG1323), Trl1 (COG5324), Trm5 (COG2520), CmoB (COG0500), TrmK (COG2384), TrmL (COG0219), TrmO (COG1720), TrmY (COG1901), Trm1 (COG1867), Trm10 (COG2419), Trm14 (COG0116), TruD (COG0585), Tyw1 (COG0731), Tyw3 (COG1590),  (COG2117)
